Glycerophospholipid metabolism in Fodinibius salipaludis

Class: Membrane lipid metabolism. Proteins placed by automatic annotation (unreviewed entries).

Member: glycerol-3-phosphate dehydrogenase [NAD(P)(+)] (EC 1.1.1.94); glycerol-3-phosphate dehydrogenase (NAD(+)) (EC 1.1.1.8). Genes: gpsA (CK503_03260, A0A2A2GEC6)
  sn-glycerol 3-phosphate + NAD(+) = dihydroxyacetone phosphate + NADH + H(+) [RHEA:11092]
  sn-glycerol 3-phosphate + NADP(+) = dihydroxyacetone phosphate + NADPH + H(+) [RHEA:11096]
